Organism: Sisymbrium irio
Source: PlantRegMap
Method: promoter scan with the factor's binding motif, no further support

Genes with the motif in their promoter (564):
676695488, 676695530, 676695634, 676695646, 676695850, 676695922, 676695928, 676696384, 676696454, 676696530, 676696610, 676696814, 676696818, 676697712, 676698086, 676698832, 676699396, 676699738, 676699942, 676700066, 676700148, 676700930, 676701118, 676701752, 676701776,
676702048, 676702104, 676702296, 676702342, 676702638, 676702714, 676703196, 676703302, 676703398, 676703430, 676703702, 676703748, 676703872, 676703944, 676704000, 676704250, 676704266, 676704422, 676704490, 676704602, 676704636, 676704828, 676705004, 676705048, 676705108,
676705348, 676705584, 676705594, 676705730, 676705766, 676705844, 676706546, 676706726, 676706896, 676706912, 676707180, 676707762, 676708010, 676708152, 676708154, 676708340, 676708744, 676708758, 676708806, 676708946, 676709154, 676709238, 676709520, 676709742, 676709928,
676709944, 676710016, 676710114, 676710492, 676710638, 676710844, 676710906, 676711106, 676711254, 676711312, 676711332, 676711428, 676711430, 676711434, 676711438, 676712120, 676712124, 676712206, 676712394, 676712432, 676713286, 676713684, 676713830, 676714148, 676714152,
676714190, 676714448, 676714484, 676714860, 676714966, 676715100, 676715206, 676715350, 676715544, 676716050, 676716080, 676716420, 676716454, 676716750, 676716954, 676717282, 676717348, 676717520, 676717820, 676718036, 676718092, 676718238, 676718518, 676718670, 676719230,
676719254, 676719360, 676719794, 676720108, 676720630, 676720998, 676721982, 676722206, 676723046, 676723120, 676723310, 676724200, 676724202, 676724258, 676724260, 676724406, 676724534, 676725026, 676725042, 676725326, 676725340, 676725376, 676725530, 676725570, 676725812,
676725876, 676725980, 676726042, 676726098, 676726124, 676726126, 676726292, 676726322, 676726374, 676726616, 676726906, 676727064, 676727144, 676727158, 676727264, 676727268, 676727270, 676727340, 676727680, 676727746, 676727792, 676727804, 676728254, 676728294, 676728890,
676728932, 676729230, 676729464, 676729926, 676729968, 676730036, 676730076, 676730154, 676730818, 676730990, 676731504, 676731800, 676731908, 676732102, 676732104, 676732488, 676732728, 676732768, 676732802, 676732894, 676733032, 676733360, 676733364, 676733430, 676733448,
676733586, 676733802, 676734488, 676734502, 676734616, 676734620, 676734636, 676734858, 676734900, 676734948, 676735494, 676735560, 676735574, 676735738, 676735740, 676735816, 676735824, 676735848, 676735856, 676735890, 676736104, 676736126, 676736950, 676737024, 676737026,
676737164, 676737178, 676737182, 676737236, 676737244, 676737300, 676737492, 676737518, 676737548, 676737702, 676737836, 676738020, 676738246, 676738278, 676738888, 676739090, 676739276, 676739420, 676739442, 676739500, 676739546, 676740148, 676740188, 676740292, 676740308,
676740342, 676740606, 676740608, 676741546, 676741652, 676741940, 676741950, 676742238, 676742250, 676742804, 676742946, 676743160, 676743186, 676743314, 676743518, 676743686, 676743794, 676744122, 676744506, 676744866, 676744888, 676745032, 676745288, 676745396, 676745400,
676745406, 676745738, 676745800, 676746134, 676746194, 676746284, 676746426, 676746568, 676746570, 676746588, 676746652, 676746784, 676746988, 676747004, 676747180, 676747268, 676747540, 676747700, 676747922, 676747926, 676748104, 676748378, 676748380, 676748390, 676748536,
676748630, 676749190, 676749354, 676749462, 676749746, 676749770, 676749772, 676749986, 676750286, 676750288, 676750314, 676750548, 676750648, 676751150, 676751426, 676752004, 676752072, 676752142, 676752224, 676752226, 676752328, 676752380, 676753048, 676753206, 676753224,
676753324, 676753386, 676753418, 676753514, 676753700, 676753706, 676753780, 676754170, 676754314, 676754414, 676754456, 676754468, 676754510, 676754658, 676754744, 676755170, 676755450, 676755722, 676755910, 676755916, 676755936, 676755952, 676756312, 676756390, 676756444,
676756876, 676757054, 676757298, 676757344, 676757590, 676758040, 676758146, 676758226, 676758772, 676758788, 676758832, 676758966, 676759052, 676759164, 676759264, 676759328, 676759810, 676759822, 676759824, 676759944, 676759954, 676760208, 676760308, 676760312, 676760478,
676760614, 676760634, 676760766, 676761110, 676761172, 676761708, 676761730, 676762302, 676762586, 676762622, 676762818, 676763016, 676763374, 676763472, 676763644, 676763994, 676764030, 676764036, 676764112, 676764852, 676765018, 676765342, 676765444, 676765842, 676766078,
676766516, 676766580, 676766616, 676766618, 676766906, 676767130, 676767168, 676768006, 676768294, 676768594, 676768682, 676768744, 676768758, 676768986, 676769032, 676769328, 676769764, 676770240, 676770300, 676771010, 676771692, 676771742, 676771754, 676771986, 676772152,
676772164, 676772202, 676772276, 676772312, 676772334, 676772508, 676772728, 676772976, 676773148, 676773290, 676773396, 676773574, 676773580, 676773632, 676773636, 676773658, 676773758, 676773786, 676773800, 676773802, 676773962, 676774108, 676774434, 676774664, 676774926,
676775094, 676775664, 676775694, 676775840, 676776016, 676776382, 676776776, 676776792, 676777514, 676777624, 676777842, 676778036, 676778096, 676778154, 676778158, 676778308, 676778376, 676778828, 676779018, 676779300, 676779394, 676779426, 676779578, 676779670, 676779958,
676780190, 676780218, 676780866, 676781230, 676781304, 676781376, 676781636, 676781944, 676782122, 676782206, 676782288, 676782466, 676782826, 676782976, 676783282, 676783380, 676783584, 676783586, 676783662, 676783830, 676783948, 676784222, 676784490, 676784518, 676784720,
676784922, 676785000, 676785244, 676785246, 676785300, 676785574, 676785580, 676786142, 676786144, 676786188, 676786580, 676786840, 676786898, 676786900, 676787710, 676787792, 676787810, 676787998, 676788004, 676788066, 676788142, 676788168, 676788174, 676788366, 676788466,
676788846, 676789004, 676789012, 676789230, 676789560, 676789794, 676790152, 676790288, 676790716, 676790826, 676790880, 676791124, 676791180, 676791564, 676791574, 676791640, 676791948, 676792048, 676792210, 676792744, 676792748, 676792842, 676793154, 676793314, 676793340,
676793526, 676793734, 676793906, 676793948, 676794178, 676794528, 676794680, 676794738, 676794760, 676794808, 676794922, 676794924, 676794932, 676795000

Regulon: 676761364 targets
